Organism: Homo sapiens
Evidence: text mining, prediction, high-throughput screens or automatic expansion of pathway diagrams; not curated as such by hand

Text-mined or predicted regulation:
Transcription factors without a cited paper, each regulates transcription of [this gene product]: CTCF, ETS1, FOXA1, GATA2, HNF4A, MITF, TFAP2C [PAZAR, DoRothEA confidence D]; YY1 [ENCODE-proximal]

Target: MIGA1
Identifier: Q8NAN2
Protein name: Mitoguardin 1